Coenzyme A biosynthesis in Bradyrhizobium forestalis

Class: Cofactor biosynthesis. Proteins placed by automatic annotation (unreviewed entries).

Sub-pathway: CoA from (R)-pantothenate
Step 1 of 5: pantothenate kinase (EC 2.7.1.33). Genes: coaA (CVM73_17980, A0A2M8R810)
  (R)-pantothenate + ATP = (R)-4'-phosphopantothenate + ADP + H(+) [RHEA:16373]
Step 3 of 5: phosphopantothenoylcysteine decarboxylase (EC 4.1.1.36); phosphopantothenate--cysteine ligase (CTP) (EC 6.3.2.5). Genes: coaBC (CVM73_29270, A0A2M8R1R5)
  N-[(R)-4-phosphopantothenoyl]-L-cysteine + H(+) = (R)-4'-phosphopantetheine + CO2 [RHEA:16793]
  (R)-4'-phosphopantothenate + L-cysteine + CTP = N-[(R)-4-phosphopantothenoyl]-L-cysteine + CMP + diphosphate + H(+) [RHEA:19397]
Step 4 of 5: pantetheine-phosphate adenylyltransferase (EC 2.7.7.3). Genes: coaD (CVM73_03735, A0A2M8RFT8)
  (R)-4'-phosphopantetheine + ATP + H(+) = 3'-dephospho-CoA + diphosphate [RHEA:19801]
Step 5 of 5: dephospho-CoA kinase (EC 2.7.1.24). Genes: coaE (CVM73_17890, A0A2M8R7X5)
  3'-dephospho-CoA + ATP = ADP + CoA + H(+) [RHEA:18245]
